L-proline degradation into L-glutamate in Ramlibacter tataouinensis

Class: Amino-acid degradation. Proteins placed by automatic annotation (unreviewed entries).

Sub-pathway: L-glutamate from L-proline
Step 2 of 2: L-glutamate gamma-semialdehyde dehydrogenase (EC 1.2.1.88); proline dehydrogenase (EC 1.5.5.2). Genes: UC35_11900 (A0A127JUA6)
  L-glutamate 5-semialdehyde + NAD(+) + H2O = L-glutamate + NADH + 2 H(+) [RHEA:30235]
  L-proline + a quinone = (S)-1-pyrroline-5-carboxylate + a quinol + H(+) [RHEA:23784]
